Thiamine diphosphate biosynthesis in Caballeronia calidae

Class: Cofactor biosynthesis. Proteins placed by automatic annotation (unreviewed entries).

Sub-pathway: 4-methyl-5-(2-phosphoethyl)-thiazole from 5-(2-hydroxyethyl)-4-methylthiazole
Step 1 of 1: hydroxyethylthiazole kinase (EC 2.7.1.50). Genes: thiM (AWB78_03767, A0A158CC72)
  5-(2-hydroxyethyl)-4-methylthiazole + ATP = 4-methyl-5-(2-phosphooxyethyl)-thiazole + ADP + H(+) [RHEA:24212]

Sub-pathway: thiamine phosphate from 4-amino-2-methyl-5-diphosphomethylpyrimidine and 4-methyl-5-(2-phosphoethyl)-thiazole
Step 1 of 1: thiamine phosphate synthase (EC 2.5.1.3). Genes: thiE (AWB78_03766, A0A158CCA7)
  2-[(2R,5Z)-2-carboxy-4-methylthiazol-5(2H)-ylidene]ethyl phosphate + 4-amino-2-methyl-5-(diphosphooxymethyl)pyrimidine + 2 H(+) = thiamine phosphate + CO2 + diphosphate [RHEA:47844]
  2-(2-carboxy-4-methylthiazol-5-yl)ethyl phosphate + 4-amino-2-methyl-5-(diphosphooxymethyl)pyrimidine + 2 H(+) = thiamine phosphate + CO2 + diphosphate [RHEA:47848]
  4-methyl-5-(2-phosphooxyethyl)-thiazole + 4-amino-2-methyl-5-(diphosphooxymethyl)pyrimidine + H(+) = thiamine phosphate + diphosphate [RHEA:22328]
Step 1 of 1: thiamine phosphate synthase (EC 2.5.1.3). Genes: thiE (AWB78_05219, A0A158DIJ1)
  2-(2-carboxy-4-methylthiazol-5-yl)ethyl phosphate + 4-amino-2-methyl-5-(diphosphooxymethyl)pyrimidine + 2 H(+) = thiamine phosphate + CO2 + diphosphate [RHEA:47848]
  4-methyl-5-(2-phosphooxyethyl)-thiazole + 4-amino-2-methyl-5-(diphosphooxymethyl)pyrimidine + H(+) = thiamine phosphate + diphosphate [RHEA:22328]
  2-[(2R,5Z)-2-carboxy-4-methylthiazol-5(2H)-ylidene]ethyl phosphate + 4-amino-2-methyl-5-(diphosphooxymethyl)pyrimidine + 2 H(+) = thiamine phosphate + CO2 + diphosphate [RHEA:47844]

Sub-pathway: thiamine diphosphate from thiamine phosphate
Step 1 of 1: thiamine-phosphate kinase (EC 2.7.4.16). Genes: thiL (AWB78_02931, A0A158BPL9)
  thiamine phosphate + ATP = thiamine diphosphate + ADP [RHEA:15913]

Not placed at a step:
Member: phosphomethylpyrimidine synthase (EC 4.1.99.17). Genes: thiC (AWB78_01039, A0A157ZWP4)
  5-amino-1-(5-phospho-beta-D-ribosyl)imidazole + S-adenosyl-L-methionine = 4-amino-2-methyl-5-(phosphooxymethyl)pyrimidine + CO + 5'-deoxyadenosine + formate + L-methionine + 3 H(+) [RHEA:24840]
Member: thiazole synthase (EC 2.8.1.10). Genes: thiG (AWB78_05218, A0A158DKH0)
  [ThiS sulfur-carrier protein]-C-terminal-Gly-aminoethanethioate + 2-iminoacetate + 1-deoxy-D-xylulose 5-phosphate = [ThiS sulfur-carrier protein]-C-terminal Gly-Gly + 2-[(2R,5Z)-2-carboxy-4-methylthiazol-5(2H)-ylidene]ethyl phosphate + 2 H2O + H(+) [RHEA:26297]
Other members. Genes: AWB78_03765 (A0A158CC62), AWB78_08086 (A0A158EHT5)
